Organism: Oryza sativa Japonica Group
Source: PlantRegMap

Genes with the motif in their promoter (494):
ChrUn.fgenesh.gene.17 IRX14 LOC_Os01g02250 LOC_Os01g04560 LOC_Os01g04970 LOC_Os01g05500 LOC_Os01g06890 LOC_Os01g07850 LOC_Os01g09350 LOC_Os01g10320 LOC_Os01g10600 LOC_Os01g11780 LOC_Os01g13590 LOC_Os01g14750 LOC_Os01g15300 LOC_Os01g16040 LOC_Os01g17070 LOC_Os01g17396 LOC_Os01g18870 LOC_Os01g20720 LOC_Os01g20850 LOC_Os01g22080 LOC_Os01g24670 LOC_Os01g24790 LOC_Os01g25210
LOC_Os01g25550 LOC_Os01g27590 LOC_Os01g29290 LOC_Os01g35030 LOC_Os01g35620 LOC_Os01g37200 LOC_Os01g37970 LOC_Os01g39070 LOC_Os01g39220 LOC_Os01g39490 LOC_Os01g40580 LOC_Os01g41980 LOC_Os01g42110 LOC_Os01g42360 LOC_Os01g42770 LOC_Os01g42840 LOC_Os01g43180 LOC_Os01g46800 LOC_Os01g47110 LOC_Os01g47130 LOC_Os01g47220 LOC_Os01g47280 LOC_Os01g49160 LOC_Os01g49720 LOC_Os01g51970
LOC_Os01g54320 LOC_Os01g54560 LOC_Os01g57100 LOC_Os01g58420 LOC_Os01g58630 LOC_Os01g59060 LOC_Os01g62310 LOC_Os01g62630 LOC_Os01g64310 LOC_Os01g66650 LOC_Os01g71180 LOC_Os01g71250 LOC_Os01g71760 LOC_Os01g73590 LOC_Os01g73640 LOC_Os01g73860 LOC_Os02g03250 LOC_Os02g06530 LOC_Os02g08400 LOC_Os02g09270 LOC_Os02g10900 LOC_Os02g12030 LOC_Os02g12140 LOC_Os02g12410 LOC_Os02g13850
LOC_Os02g14830 LOC_Os02g15140 LOC_Os02g16540 LOC_Os02g17480 LOC_Os02g17770 LOC_Os02g19520 LOC_Os02g19680 LOC_Os02g22010 LOC_Os02g22070 LOC_Os02g27600 LOC_Os02g27840 LOC_Os02g29774 LOC_Os02g30030 LOC_Os02g31050 LOC_Os02g31190 LOC_Os02g32590 LOC_Os02g32600 LOC_Os02g33820 LOC_Os02g35900 LOC_Os02g36050 LOC_Os02g38790 LOC_Os02g39730 LOC_Os02g40560 LOC_Os02g40900 LOC_Os02g47810
LOC_Os02g47990 LOC_Os02g49950 LOC_Os02g51740 LOC_Os02g52030 LOC_Os02g52040 LOC_Os02g52280 LOC_Os02g53810 LOC_Os02g56900 LOC_Os02g58540 LOC_Os03g01870 LOC_Os03g04520 LOC_Os03g04550 LOC_Os03g04850 LOC_Os03g05812 LOC_Os03g05970 LOC_Os03g06480 LOC_Os03g07940 LOC_Os03g10270 LOC_Os03g11290 LOC_Os03g13020 LOC_Os03g13170 LOC_Os03g13579 LOC_Os03g13870 LOC_Os03g15900 LOC_Os03g16210
LOC_Os03g16950 LOC_Os03g17040 LOC_Os03g18970 LOC_Os03g19500 LOC_Os03g19540 LOC_Os03g19820 LOC_Os03g20170 LOC_Os03g20890 LOC_Os03g21640 LOC_Os03g21790 LOC_Os03g22270 LOC_Os03g26420 LOC_Os03g28969 LOC_Os03g31340 LOC_Os03g31690 LOC_Os03g31870 LOC_Os03g32550 LOC_Os03g33310 LOC_Os03g41380 LOC_Os03g42310 LOC_Os03g43100 LOC_Os03g43220 LOC_Os03g43230 LOC_Os03g46150 LOC_Os03g50160
LOC_Os03g50730 LOC_Os03g50790 LOC_Os03g52090 LOC_Os03g52420 LOC_Os03g54000 LOC_Os03g55810 LOC_Os03g57090 LOC_Os03g57100 LOC_Os03g57960 LOC_Os03g63999 LOC_Os03g64380 LOC_Os04g02040 LOC_Os04g05550 LOC_Os04g05720 LOC_Os04g06850 LOC_Os04g06920 LOC_Os04g08700 LOC_Os04g08730 LOC_Os04g10380 LOC_Os04g19050 LOC_Os04g20749 LOC_Os04g22740 LOC_Os04g22920 LOC_Os04g25480 LOC_Os04g27300
LOC_Os04g28290 LOC_Os04g29650 LOC_Os04g30340 LOC_Os04g30680 LOC_Os04g33460 LOC_Os04g34320 LOC_Os04g34330 LOC_Os04g37670 LOC_Os04g37690 LOC_Os04g39770 LOC_Os04g40340 LOC_Os04g40950 LOC_Os04g41620 LOC_Os04g42050 LOC_Os04g43760 LOC_Os04g44640 LOC_Os04g44690 LOC_Os04g46850 LOC_Os04g48010 LOC_Os04g48660 LOC_Os04g50950 LOC_Os04g51370 LOC_Os04g51970 LOC_Os04g53250 LOC_Os04g55555
LOC_Os04g58880 LOC_Os05g02780 LOC_Os05g03090 LOC_Os05g03820 LOC_Os05g05070 LOC_Os05g05490 LOC_Os05g06280 LOC_Os05g06399 LOC_Os05g06600 LOC_Os05g09530 LOC_Os05g09716 LOC_Os05g09728 LOC_Os05g10290 LOC_Os05g11570 LOC_Os05g12030 LOC_Os05g13950 LOC_Os05g14060 LOC_Os05g14160 LOC_Os05g15240 LOC_Os05g16040 LOC_Os05g23830 LOC_Os05g24290 LOC_Os05g24990 LOC_Os05g25800 LOC_Os05g27290
LOC_Os05g27490 LOC_Os05g27510 LOC_Os05g28350 LOC_Os05g28540 LOC_Os05g30750 LOC_Os05g32290 LOC_Os05g32980 LOC_Os05g34150 LOC_Os05g34650 LOC_Os05g36930 LOC_Os05g37110 LOC_Os05g37750 LOC_Os05g38630 LOC_Os05g38690 LOC_Os05g40280 LOC_Os05g42380 LOC_Os05g44100 LOC_Os05g48350 LOC_Os05g49680 LOC_Os05g50020 LOC_Os05g51570 LOC_Os06g09390 LOC_Os06g09790 LOC_Os06g10320 LOC_Os06g11580
LOC_Os06g12920 LOC_Os06g13110 LOC_Os06g13380 LOC_Os06g13820 LOC_Os06g14940 LOC_Os06g15620 LOC_Os06g15670 LOC_Os06g15750 LOC_Os06g17100 LOC_Os06g17110 LOC_Os06g17450 LOC_Os06g21590 LOC_Os06g22260 LOC_Os06g23540 LOC_Os06g23910 LOC_Os06g24920 LOC_Os06g25770 LOC_Os06g26210 LOC_Os06g29270 LOC_Os06g29940 LOC_Os06g32770 LOC_Os06g36410 LOC_Os06g36600 LOC_Os06g39130 LOC_Os06g39640
LOC_Os06g41620 LOC_Os06g45560 LOC_Os06g45880 LOC_Os06g47100 LOC_Os06g49120 LOC_Os06g49300 LOC_Os06g50154 LOC_Os07g01990 LOC_Os07g02490 LOC_Os07g03040 LOC_Os07g06050 LOC_Os07g07430 LOC_Os07g07470 LOC_Os07g07590 LOC_Os07g07974 LOC_Os07g09980 LOC_Os07g10870 LOC_Os07g12670 LOC_Os07g13319 LOC_Os07g14890 LOC_Os07g15560 LOC_Os07g16380 LOC_Os07g16610 LOC_Os07g18180 LOC_Os07g18944
LOC_Os07g22400 LOC_Os07g25390 LOC_Os07g25810 LOC_Os07g25920 LOC_Os07g26360 LOC_Os07g26940 LOC_Os07g27790 LOC_Os07g29720 LOC_Os07g30600 LOC_Os07g31010 LOC_Os07g32774 LOC_Os07g33680 LOC_Os07g34580 LOC_Os07g34598 LOC_Os07g34610 LOC_Os07g34910 LOC_Os07g37290 LOC_Os07g40730 LOC_Os07g43350 LOC_Os07g45410 LOC_Os07g45510 LOC_Os07g45750 LOC_Os07g46950 LOC_Os07g47830 LOC_Os07g48260
LOC_Os07g49530 LOC_Os08g05840 LOC_Os08g07490 LOC_Os08g08420 LOC_Os08g08690 LOC_Os08g09800 LOC_Os08g09810 LOC_Os08g10550 LOC_Os08g13699 LOC_Os08g13880 LOC_Os08g14220 LOC_Os08g15050 LOC_Os08g19030 LOC_Os08g19040 LOC_Os08g21124 LOC_Os08g24140 LOC_Os08g24170 LOC_Os08g25970 LOC_Os08g26460 LOC_Os08g28580 LOC_Os08g28880 LOC_Os08g31280 LOC_Os08g32570 LOC_Os08g33090 LOC_Os08g33210
LOC_Os08g34100 LOC_Os08g35580 LOC_Os08g35620 LOC_Os08g36660 LOC_Os08g37080 LOC_Os08g37345 LOC_Os08g37710 LOC_Os08g39240 LOC_Os08g43170 LOC_Os08g43290 LOC_Os09g01370 LOC_Os09g02430 LOC_Os09g02830 LOC_Os09g04480 LOC_Os09g04750 LOC_Os09g06340 LOC_Os09g07294 LOC_Os09g07550 LOC_Os09g12210 LOC_Os09g12220 LOC_Os09g12570 LOC_Os09g16160 LOC_Os09g22160 LOC_Os09g23520 LOC_Os09g23850
LOC_Os09g24970 LOC_Os09g25210 LOC_Os09g26250 LOC_Os09g26870 LOC_Os09g27090 LOC_Os09g27750 LOC_Os09g28910 LOC_Os09g29070 LOC_Os09g31462 LOC_Os09g32790 LOC_Os09g34960 LOC_Os09g37350 LOC_Os09g37770 LOC_Os09g38490 LOC_Os09g38700 LOC_Os10g02040 LOC_Os10g02920 LOC_Os10g03550 LOC_Os10g06200 LOC_Os10g07310 LOC_Os10g07470 LOC_Os10g09140 LOC_Os10g09330 LOC_Os10g12050 LOC_Os10g15260
LOC_Os10g23120 LOC_Os10g24500 LOC_Os10g25130 LOC_Os10g25430 LOC_Os10g25517 LOC_Os10g26690 LOC_Os10g27120 LOC_Os10g27330 LOC_Os10g27360 LOC_Os10g27380 LOC_Os10g27390 LOC_Os10g28280 LOC_Os10g28810 LOC_Os10g31070 LOC_Os10g32590 LOC_Os10g32840 LOC_Os10g33370 LOC_Os10g33440 LOC_Os10g35424 LOC_Os10g35750 LOC_Os10g38770 LOC_Os10g39930 LOC_Os10g41290 LOC_Os10g41510 LOC_Os10g41940
LOC_Os10g42404 LOC_Os11g01280 LOC_Os11g01510 LOC_Os11g01780 LOC_Os11g03530 LOC_Os11g03680 LOC_Os11g06860 LOC_Os11g08536 LOC_Os11g10400 LOC_Os11g11650 LOC_Os11g12110 LOC_Os11g12410 LOC_Os11g12530 LOC_Os11g13760 LOC_Os11g14740 LOC_Os11g18170 LOC_Os11g18860 LOC_Os11g20730 LOC_Os11g20740 LOC_Os11g22480 LOC_Os11g22690 LOC_Os11g23080 LOC_Os11g24500 LOC_Os11g27370 LOC_Os11g28220
LOC_Os11g31190 LOC_Os11g32230 LOC_Os11g32240 LOC_Os11g34960 LOC_Os11g36400 LOC_Os11g38200 LOC_Os11g41960 LOC_Os11g44660 LOC_Os11g44690 LOC_Os12g01760 LOC_Os12g02380 LOC_Os12g02570 LOC_Os12g03270 LOC_Os12g05930 LOC_Os12g06710 LOC_Os12g07750 LOC_Os12g07870 LOC_Os12g11700 LOC_Os12g14320 LOC_Os12g15880 LOC_Os12g16680 LOC_Os12g17670 LOC_Os12g19260 LOC_Os12g19280 LOC_Os12g19610
LOC_Os12g21570 LOC_Os12g22489 LOC_Os12g23060 LOC_Os12g24590 LOC_Os12g27320 LOC_Os12g28940 LOC_Os12g29060 LOC_Os12g31160 LOC_Os12g31670 LOC_Os12g32160 LOC_Os12g32440 LOC_Os12g33030 LOC_Os12g33160 LOC_Os12g34620 LOC_Os12g35850 LOC_Os12g37530 LOC_Os12g39440 LOC_Os12g40350 LOC_Os12g40930

Regulon: LOC_Os04g46670 targets
